# Protein biosynthesis > ribosome biogenesis > large ribosomal subunit (LSU) > LSU proteome > component RPL36a

Organism: Oryza sativa ssp. japonica
Source: MapMan bin assignment (PLAZA 5.0)

Genes assigned to this bin (3):
- LOC107277606 (60S ribosomal protein L44)
- LOC4343124 (large ribosomal subunit protein eL42)
- LOC4343415 (large ribosomal subunit protein eL42 pseudogene)

Identifier: 17.1.2.1.38
Parent bin: Protein biosynthesis > ribosome biogenesis > large ribosomal subunit (LSU) > LSU proteome
